MapMan bin: Protein modification > phosphorylation > TKL protein kinase superfamily > protein kinase (RKF3)
Species: Aquilegia oxysepala
Database: MapMan bin assignment (PLAZA 5.0)
Identifier: 18.4.1.23
Parent bin: Protein modification > phosphorylation > TKL protein kinase superfamily

Genes assigned to this bin (3):
- Aqoxy6G00330
- Aqoxy6G00327
- Aqoxy5G02359
